(R)-mevalonate degradation in Mesorhizobium australicum

Class: Metabolic intermediate metabolism. Proteins placed by automatic annotation (unreviewed entries).

Sub-pathway: (S)-3-hydroxy-3-methylglutaryl-CoA from (R)-mevalonate
Step 1 of 1: hydroxymethylglutaryl-CoA reductase (EC 1.1.1.88). Genes: SAMN02982922_3469 (A0A1X7P9I8)
  (R)-mevalonate + 2 NAD(+) + CoA = (3S)-3-hydroxy-3-methylglutaryl-CoA + 2 NADH + 2 H(+) [RHEA:14833]
